MapMan bin: Protein homeostasis > ubiquitin-proteasome system > membrane-associated protein degradation > CDC48-NPL4-UFD1 chaperone complex > component UFD1
Species: Trochodendron aralioides
Database: MapMan bin assignment (PLAZA 5.0)
Identifier: 19.2.4.1.2
Parent bin: Protein homeostasis > ubiquitin-proteasome system > membrane-associated protein degradation > CDC48-NPL4-UFD1 chaperone complex

Genes assigned to this bin (3):
- TAR376G1032
- TAR628G0127
- TAR633G0191
